One subsystem of Streptomyces lividans TK24 (jmcamza/biotech-strains-gems), a genome-scale metabolic model of Streptomyces lividans TK24: 128 reactions and 128 genes.
The model file names no subsystems; reactions are grouped by the subsystem or pathway that their identifiers have in BiGG, VMH, KEGG or MetaCyc, so a group may be only a fragment of its pathway.

1. 4-amino-4-deoxychorismate synthase, EC 2.6.1.85
   Chorismate + L-Glutamine → 4-amino-4-deoxychorismate + L-Glutamate  (cytosol)
   Genes: WP_003975083.1 and WP_003977278.1

2. 4-aminobenzoate synthase, EC 4.1.3.38
   4-amino-4-deoxychorismate → 4-Aminobenzoate + H+ + Pyruvate  (cytosol)
   Genes: WP_016325654.1

3. Dihydropteroate synthase, EC 2.5.1.15
   4-Aminobenzoate + 6-hydroxymethyl-dihydropterin pyrophosphate → Dihydropteroate + Diphosphate  (cytosol)
   Genes: WP_003975435.1 or WP_016327205.1

4. Dihydrofolate synthase, EC 6.3.2.17
   ATP + Dihydropteroate + L-Glutamate → ADP + 7,8-Dihydrofolate + H+ + Phosphate  (cytosol)
   Genes: WP_078653316.1

5. Dihydrofolate reductase, EC 1.5.1.3
   7,8-Dihydrofolate + H+ + NADPH ⇌ NADP+ + 5,6,7,8-Tetrahydrofolate  (cytosol)

6. 1-deoxy-D-xylulose 5-phosphate synthase, EC 2.2.1.7
   Glyceraldehyde 3-phosphate + H+ + Pyruvate → CO2 + 1-deoxy-D-xylulose 5-phosphate  (cytosol)
   Genes: WP_003972229.1

7. 1-deoxy-D-xylulose reductoisomerase, EC 1.1.1.267
   1-deoxy-D-xylulose 5-phosphate + H+ + NADPH → 2-C-methyl-D-erythritol 4-phosphate + NADP+  (cytosol)
   Genes: WP_003973332.1

8. 2-C-methyl-D-erythritol 4-phosphate cytidylyltransferase, EC 2.7.7.60
   2-C-methyl-D-erythritol 4-phosphate + CTP + H+ → 4-(cytidine 5'-diphospho)-2-C-methyl-D-erythritol + Diphosphate  (cytosol)
   Genes: WP_003974742.1

9. 4-(cytidine 5'-diphospho)-2-C-methyl-D-erythritol kinase, EC 2.7.1.148
   4-(cytidine 5'-diphospho)-2-C-methyl-D-erythritol + ATP → 2-phospho-4-(cytidine 5'-diphospho)-2-C-methyl-D-erythritol + ADP + H+  (cytosol)
   Genes: WP_003975668.1

10. 2-C-methyl-D-erythritol 2,4-cyclodiphosphate synthase, EC 4.6.1.12
   2-phospho-4-(cytidine 5'-diphospho)-2-C-methyl-D-erythritol → 2-C-methyl-D-erythritol 2,4-cyclodiphosphate + CMP  (cytosol)
   Genes: WP_003974741.1

11. 2C-methyl-D-erythritol 2,4 cyclodiphosphate dehydratase
   2-C-methyl-D-erythritol 2,4-cyclodiphosphate + NADH → 1-hydroxy-2-methyl-2-(E)-butenyl 4-diphosphate + H2O + NAD+  (cytosol)
   Genes: WP_003973330.1

12. 1-hydroxy-2-methyl-2-(E)-butenyl 4-diphosphate reductase (dmpp), EC 1.17.1.2
   H+ + 1-hydroxy-2-methyl-2-(E)-butenyl 4-diphosphate + NADH → Dimethylallyl diphosphate + H2O + NAD+  (cytosol)
   Genes: WP_003973920.1 or WP_003976820.1

13. Dimethylallyltranstransferase, EC 2.5.1.1
   Dimethylallyl diphosphate + Isopentenyl diphosphate → Geranyl diphosphate + Diphosphate  (cytosol)
   Genes: WP_003974364.1 or WP_003978295.1 or WP_011031165.1

14. Geranyltranstransferase, EC 2.5.1.10
   Geranyl diphosphate + Isopentenyl diphosphate → Farnesyl diphosphate + Diphosphate  (cytosol)
   Genes: WP_003974364.1 or WP_003978295.1 or WP_011029274.1 or WP_078653493.1

15. Heme O synthase, EC 2.5.1.-
   Farnesyl diphosphate + H2O + Protoheme → Heme O + Diphosphate  (cytosol)

16. Octaprenyl pyrophosphate synthase, EC 2.5.1.90
   Farnesyl diphosphate + 5 Isopentenyl diphosphate → All-trans-Octaprenyl diphosphate + 5 Diphosphate  (cytosol)
   Genes: WP_003978297.1

17. 1,4-dihydroxy-2-naphthoate octaprenyltransferase, EC 2.5.1.74
   1,4-Dihydroxy-2-naphthoate + H+ + All-trans-Octaprenyl diphosphate → 2-Demethylmenaquinol 8 + CO2 + Diphosphate  (cytosol)
   Genes: WP_003974457.1 and WP_003974458.1

18. S-adenosylmethione:2-demthylmenaquinole methyltransferase (menaquinone 8), EC 2.1.1.163
   2-Demethylmenaquinol 8 + S-Adenosyl-L-methionine → S-Adenosyl-L-homocysteine + H+ + Menaquinol 8  (cytosol)
   Genes: WP_003976846.1

19. Hydroxybenzoate octaprenyltransferase, EC 2.5.1.39
   4-Hydroxybenzoate + All-trans-Octaprenyl diphosphate → 3-Octaprenyl-4-hydroxybenzoate + Diphosphate  (cytosol)

20. Octaprenyl-hydroxybenzoate decarboxylase, EC 4.1.1.98
   3-Octaprenyl-4-hydroxybenzoate + H+ → 2-Octaprenylphenol + CO2  (cytosol)
   Genes: WP_003974457.1 or WP_003974459.1

21. 2-Octaprenylphenol hydroxylase
   2-Octaprenylphenol + 0.5 O2 → 2-Octaprenyl-6-hydroxyphenol  (cytosol)
   Genes: WP_003977553.1

22. Isopentenyl-diphosphate D-isomerase, EC 5.3.3.2
   Isopentenyl diphosphate ⇌ Dimethylallyl diphosphate  (cytosol)
   Genes: WP_003972247.1 or WP_016327485.1 or WP_079028433.1

23. 1-hydroxy-2-methyl-2-(E)-butenyl 4-diphosphate reductase (ipdp), EC 1.17.1.2
   H+ + 1-hydroxy-2-methyl-2-(E)-butenyl 4-diphosphate + NADH → H2O + Isopentenyl diphosphate + NAD+  (cytosol)
   Genes: WP_003973920.1 or WP_003976820.1

24. Thiazole phosphate synthesis
   ATP + L-Cysteine + 1-deoxy-D-xylulose 5-phosphate + L-Tyrosine → 4-Methyl-5-(2-phosphoethyl)-thiazole + L-Alanine + AMP + CO2 + H+ + H2O + Diphosphate + 4-Hydroxy-benzyl alcohol  (cytosol)
   Genes: WP_003976707.1 or WP_016326016.1

25. Thiamine-phosphate diphosphorylase, EC 2.5.1.3
   2-Methyl-4-amino-5-hydroxymethylpyrimidine diphosphate + 4-Methyl-5-(2-phosphoethyl)-thiazole + H+ → Diphosphate + Thiamin monophosphate  (cytosol)
   Genes: WP_003973431.1 or WP_003976712.1

26. Thiamine-phosphate kinase, EC 2.7.4.16
   ATP + Thiamin monophosphate → ADP + Thiamine diphosphate  (cytosol)
   Genes: WP_003973432.1

27. Acidphosphatase, EC 3.1.3.2
   2 H2O + Thiamine diphosphate → H+ + 2 Phosphate + Thiamin  (cytosol)
   Genes: WP_003975811.1

28. Thiamine kinase, EC 2.7.1.89
   ATP + Thiamin → ADP + H+ + Thiamin monophosphate  (cytosol)

29. Alanine transaminase
   L-Alanine + Pyridoxal 5'-phosphate → Pyridoxamine 5'-phosphate + Pyruvate  (cytosol)
   Genes: WP_003974134.1 or WP_038534745.1 or (WP_003974134.1 and WP_038534745.1)

30. Hypothetical enyme, EC 3.1.3.74
   H2O + Pyridoxamine 5'-phosphate → Phosphate + Pyridoxamine  (cytosol)
   Genes: WP_003975956.1

31. Pyridoxamine 5'-phosphate oxidase, EC 1.4.3.5
   H2O + O2 + Pyridoxamine 5'-phosphate → Hydrogen peroxide + Ammonium + Pyridoxal 5'-phosphate  (cytosol)
   Genes: WP_003974596.1

32. D-alanine transaminase
   D-Alanine + Pyridoxal 5'-phosphate → Pyridoxamine 5'-phosphate + Pyruvate  (cytosol)
   Genes: WP_003974134.1 or WP_038534745.1 or (WP_003974134.1 and WP_038534745.1)

33. Pyridoxal 5-phosphate phosphatase, EC 3.1.3.74
   H2O + Pyridoxal 5'-phosphate → Phosphate + Pyridoxal  (cytosol)
   Genes: WP_003974366.1 or WP_003974983.1 or WP_003975956.1 or WP_011029335.1

34. Pyridoxal kinase, EC 2.7.1.35
   ATP + Pyridoxal → ADP + H+ + Pyridoxal 5'-phosphate  (cytosol)

35. Glutamyl-tRNA synthetase, EC 6.1.1.24
   ATP + L-Glutamate + TRNA (Glu) → AMP + L-Glutamyl-tRNA(Glu) + Diphosphate  (cytosol)

36. Glutamyl-tRNA reductase, EC 1.2.1.70
   L-Glutamyl-tRNA(Glu) + H+ + NADPH → L-Glutamate 1-semialdehyde + NADP+ + TRNA (Glu)  (cytosol)
   Genes: WP_003975517.1

37. Glutamate-1-semialdehyde aminotransferase, EC 5.4.3.8
   L-Glutamate 1-semialdehyde ⇌ 5-Amino-4-oxopentanoate  (cytosol)
   Genes: WP_003974481.1 or WP_003978464.1

38. Porphobilinogen synthase, EC 4.2.1.24
   2 5-Amino-4-oxopentanoate → H+ + 2 H2O + Porphobilinogen  (cytosol)
   Genes: WP_003975525.1

39. Hydroxymethylbilane synthase, EC 4.3.1.8
   H2O + 4 Porphobilinogen → Hydroxymethylbilane + 4 Ammonium  (cytosol)
   Genes: WP_003975518.1 or WP_037666008.1

40. Uroporphyrinogen-III synthase, EC 4.2.1.75
   Hydroxymethylbilane → H2O + Uroporphyrinogen III  (cytosol)
   Genes: WP_003975519.1

41. Uroporphyrinogen methyltransferase, EC 2.1.1.107
   2 S-Adenosyl-L-methionine + Uroporphyrinogen III → 2 S-Adenosyl-L-homocysteine + Dihydrosirohydrochlorin + H+  (cytosol)
   Genes: WP_003977272.1

42. Sirohydrochlorin dehydrogenase (NAD), EC 1.3.1.76
   Dihydrosirohydrochlorin + NAD+ → H+ + NADH + Sirohydrochlorin  (cytosol)
   Genes: WP_003977272.1

43. Sirohydrochlorin ferrochelatase, EC 4.99.1.4
   Fe2+ + Sirohydrochlorin → 3 H+ + Siroheme  (cytosol)
   Genes: WP_003977272.1

44. SHCHD3
   Dihydrosirohydrochlorin + NAD+ → H+ + NADH + Sirohydrochlorin 2  (cytosol)
   Genes: WP_003977272.1

45. Uroporphyrinogen decarboxylase (uroporphyrinogen III), EC 4.1.1.37
   4 H+ + Uroporphyrinogen III → 4 CO2 + Coproporphyrinogen III  (cytosol)
   Genes: WP_003972892.1

46. Coproporphyrinogen oxidase (O2 required), EC 1.3.3.3
   Coproporphyrinogen III + 2 H+ + O2 → 2 CO2 + 2 H2O + Protoporphyrinogen IX  (cytosol)
   Genes: WP_016326185.1

47. Protoporphyrinogen oxidase (aerobic), EC 1.3.3.4
   1.5 O2 + Protoporphyrinogen IX → 3 H2O + Protoporphyrin  (cytosol)
   Genes: WP_003972880.1 or WP_003973636.1 or WP_016325003.1

48. Ferrochelatase, EC 4.99.1.1
   Fe2+ + Protoporphyrin → 2 H+ + Protoheme  (cytosol)
   Genes: WP_003973161.1

49. O-Phospho-4-hydroxy-L-threonine:2-oxoglutarate aminotransferase, EC 2.6.1.52
   L-Glutamate + 2-Oxo-3-hydroxy-4-phosphobutanoate ⇌ 2-Oxoglutarate + O-Phospho-4-hydroxy-L-threonine  (cytosol)
   Genes: WP_003974616.1

50. 4-Hydroxy-L-threonine synthase, EC 4.2.3.1
   H2O + O-Phospho-4-hydroxy-L-threonine → 4-Hydroxy-L-threonine + Phosphate  (cytosol)
   Genes: WP_003973642.1

51. 4-Hydroxy-L-threonine kinase, EC 2.7.1
   4-Hydroxy-L-threonine + ATP → ADP + H+ + O-Phospho-4-hydroxy-L-threonine  (cytosol)

52. S-adenosylmethione:2-demethylmenaquinone methyltransferase
   2-Demethylmenaquinone 8 + S-Adenosyl-L-methionine → S-Adenosyl-L-homocysteine + H+ + Menaquinone 8  (cytosol)
   Genes: WP_003976846.1 or WP_011030549.1

53. 4-amino-2-methyl-5-phosphomethylpyrimidine synthetase
   5-amino-1-(5-phospho-D-ribosyl)imidazole + H2O → 4-Amino-2-methyl-5-phosphomethylpyrimidine + 2 Formate + 4 H+  (cytosol)
   Genes: WP_003975004.1

54. Phosphomethylpyrimidine kinase, EC 2.7.4.7
   4-Amino-2-methyl-5-phosphomethylpyrimidine + ATP → 2-Methyl-4-amino-5-hydroxymethylpyrimidine diphosphate + ADP  (cytosol)
   Genes: WP_003973431.1

55. 4-amino-2-methyl-5-phosphomethylpyrimidine synthetase
   5-amino-1-(5-phospho-D-ribosyl)imidazole + H2O + NAD+ → 4-Amino-2-methyl-5-phosphomethylpyrimidine + 2 Formate + 3 H+ + NADH  (cytosol)
   Genes: WP_003975004.1

56. Aspartate 1-decarboxylase, EC 4.1.1.15
   L-Aspartate + H+ → Beta-Alanine + CO2  (cytosol)
   Genes: WP_003976018.1 or WP_003977881.1

57. Pantothenate synthase, EC 6.3.2.1
   Beta-Alanine + ATP + (R)-Pantoate → AMP + H+ + (R)-Pantothenate + Diphosphate  (cytosol)
   Genes: WP_003975450.1 or WP_003977064.1

58. Pantothenate kinase, EC 2.7.1.33
   ATP + (R)-Pantothenate → D-4'-Phosphopantothenate + ADP + H+  (cytosol)
   Genes: WP_003974235.1 or WP_003975453.1

59. Phosphopantothenate-cysteine ligase, EC 6.3.2.5
   D-4'-Phosphopantothenate + CTP + L-Cysteine → N-((R)-4-Phosphopantothenoyl)-L-cysteine + CMP + H+ + Diphosphate  (cytosol)
   Genes: WP_003978091.1 or WP_079028438.1

60. Phosphopantothenoylcysteine decarboxylase, EC 4.1.1.36
   N-((R)-4-Phosphopantothenoyl)-L-cysteine + H+ → CO2 + Pantetheine 4'-phosphate  (cytosol)
   Genes: WP_003978091.1 or WP_079028438.1

61. Pantetheine-phosphate adenylyltransferase, EC 2.7.7.3
   ATP + H+ + Pantetheine 4'-phosphate → Dephospho-CoA + Diphosphate  (cytosol)
   Genes: WP_003973426.1

62. Dephospho-CoA kinase, EC 2.7.1.24
   ATP + Dephospho-CoA → ADP + CoA + H+  (cytosol)
   Genes: WP_003976822.1

63. L-aspartate oxidase, EC 1.5.99
   L-Aspartate + Fumarate → H+ + Iminoaspartate + Succinate  (cytosol)
   Genes: WP_003975451.1

64. Quinolinate synthase, EC 2.5.1.72
   Dihydroxyacetone phosphate + Iminoaspartate → 2 H2O + Phosphate + Quinolinate  (cytosol)
   Genes: WP_003976653.1

65. Nicotinate-nucleotide diphosphorylase (carboxylating), EC 2.4.2.19
   2 H+ + 5-Phospho-alpha-D-ribose 1-diphosphate + Quinolinate → CO2 + Nicotinate D-ribonucleotide + Diphosphate  (cytosol)
   Genes: WP_003975452.1

66. Biotin synthase, EC 2.8.1.6
   Dethiobiotin + 2 Sulfur ⇌ Biotin + Hydrogen sulfide  (cytosol)
   Genes: WP_003977586.1

67. Cobinamide adenyltransferase, EC 2.5.1.17
   ATP + Cobinamide + H+ ⇌ Adenosyl cobinamide + Inorganic triphosphate  (cytosol)
   Genes: WP_003976969.1

68. Cob(I)alamin adenosyltransferase, EC 2.5.1.17
   ATP + Cob(I)alamin + H+ ⇌ Adenosylcobalamin + Inorganic triphosphate  (cytosol)
   Genes: WP_003976969.1

69. Cobinamide adenyltransferase
   ATP + Cobinamide + H2O → Adenosyl cobinamide + Phosphate + Diphosphate  (cytosol)

70. Cob(I)alamin adenosyltransferase, EC 2.5.1.17
   ATP + Cob(I)alamin + H2O → Adenosylcobalamin + Phosphate + Diphosphate  (cytosol)

71. 3,4-Dihydroxy-2-butanone-4-phosphate synthase, EC 4.1.99.12
   D-Ribulose 5-phosphate → 3,4-dihydroxy-2-butanone 4-phosphate + Formate + H+  (cytosol)
   Genes: WP_003972340.1 or WP_011028515.1

72. Riboflavin synthase, EC 2.5.1.78
   4-(1-D-Ribitylamino)-5-aminouracil + 3,4-dihydroxy-2-butanone 4-phosphate → 6,7-Dimethyl-8-(1-D-ribityl)lumazine + 2 H2O + Phosphate  (cytosol)
   Genes: WP_003977382.1 and WP_003977385.1

73. Riboflavin synthase, EC 2.5.1.9
   2 6,7-Dimethyl-8-(1-D-ribityl)lumazine → 4-(1-D-Ribitylamino)-5-aminouracil + Riboflavin  (cytosol)
   Genes: WP_003977382.1 and WP_003977385.1

74. Riboflavin kinase, EC 2.7.1.26
   ATP + Riboflavin → ADP + FMN + H+  (cytosol)
   Genes: WP_003973315.1 or WP_003977169.1

75. FMN adenylyltransferase, EC 2.7.7.2
   ATP + FMN + H+ → FAD + Diphosphate  (cytosol)
   Genes: WP_003973315.1

76. FMN reductase, EC 1.5.1.42
   FMN + H+ + NADH → Reduced FMN + NAD+  (cytosol)
   Genes: WP_003971557.1 or WP_003972676.1 or WP_003975539.1

77. FMN reductase, EC 1.5.1.39
   FMN + H+ + NADPH → Reduced FMN + NADP+  (cytosol)
   Genes: WP_003972676.1 or WP_003975539.1

78. 2 3 dihydroxybenzoylserine hydrolase
   2,3-dihydroxybenzoylserine + H2O → 2,3-Dihydroxybenzoate + H+ + L-Serine  (cytosol)

79. 2,3-dihydro-2,3-dihydroxybenzoate dehydrogenase, EC 1.3.1.28
   2,3-Dihydro-2,3-dihydroxybenzoate + NAD+ ⇌ 2,3-Dihydroxybenzoate + H+ + NADH  (cytosol)
   Genes: WP_003971321.1 or WP_003974989.1

80. 2,3-dihydroxybenzoate adenylate synthase, EC 2.7.7.58
   2,3-Dihydroxybenzoate + ATP + H+ → (2,3-Dihydroxybenzoyl)adenylate + Diphosphate  (cytosol)
   Genes: WP_003971460.1

81. Enterochelin synthase
   3 (2,3-Dihydroxybenzoyl)adenylate + 3 L-seryl-AMP → 6 AMP + Enterochelin + 9 H+  (cytosol)
   Genes: WP_003972322.1 or WP_003975994.1

82. (L-seryl)adenylate synthase
   ATP + H+ + L-Serine ⇌ Diphosphate + L-seryl-AMP  (cytosol)
   Genes: WP_003973130.1

83. 1,4-dihydroxy-2-napthoyl-CoA synthase
   H+ + O-Succinylbenzoyl-CoA → 1,4-dihydroxy-2-napthoyl-CoA + H2O  (cytosol)

84. 1,4-dihydroxy-2-napthoyl-CoA thioesterase
   1,4-dihydroxy-2-napthoyl-CoA + H2O → CoA + 1,4-Dihydroxy-2-naphthoate + H+  (cytosol)
   Genes: WP_003977376.1

85. Erythrose 4-phosphate dehydrogenase, EC 1.2.1.72
   D-Erythrose 4-phosphate + H2O + NAD+ ⇌ 4-Phospho-D-erythronate + 2 H+ + NADH  (cytosol)
   Genes: WP_003971634.1

86. FAD reductase, EC 1.5.1.45
   FAD + H+ + NADH → FADH2 + NAD+  (cytosol)
   Genes: WP_003977549.1

87. GDP diphosphokinase, EC 2.7.6.5
   ATP + GDP → AMP + H+ + Guanosine 3',5'-bis(diphosphate)  (cytosol)

88. Guanosine-3',5'-bis(diphosphate) 3'-diphosphatase, EC 3.1.7.2
   H2O + Guanosine 3',5'-bis(diphosphate) → GDP + Diphosphate  (cytosol)
   Genes: WP_003975711.1

89. Glutathione oxidoreductase, EC 1.8.1.7
   Oxidized glutathione + H+ + NADPH ⇌ 2 Reduced glutathione + NADP+  (cytosol)

90. Formaldehyde glutathione ligase (spontaneous), EC 4.4.1.22
   Formaldehyde + Reduced glutathione ⇌ Hydroxymethylglutathione  (cytosol)
   Genes: none (spontaneous)

91. Formaldehyde dehydrogenase, EC 1.1.1, 1.1.1.284
   Hydroxymethylglutathione + NAD+ ⇌ S-Formylglutathione + H+ + NADH  (cytosol)
   Genes: WP_003977120.1

92. S-Formylglutathione hydralase, EC 3.1.2.12
   S-Formylglutathione + H2O → Formate + Reduced glutathione + H+  (cytosol)
   Genes: WP_016327800.1

93. GTP cyclohydrolase I, EC 3.5.4.16
   GTP + H2O → 2-Amino-4-hydroxy-6-(erythro-1,2,3-trihydroxypropyl)dihydropteridine triphosphate + Formate + H+  (cytosol)
   Genes: WP_003975430.1 or WP_016328175.1

94. Dihydroneopterin triphosphate pyrophosphatase, EC 3.6.1.67
   2-Amino-4-hydroxy-6-(erythro-1,2,3-trihydroxypropyl)dihydropteridine triphosphate + H2O → Dihydroneopterin monophosphate + H+ + Diphosphate  (cytosol)
   Genes: WP_003973876.1 or WP_003977755.1 or WP_003977815.1 or WP_011029740.1

95. Dihydroneopterin monophosphate dephosphorylase, EC 3.6.1.-
   Dihydroneopterin monophosphate + H2O → Dihydroneopterin + Phosphate  (cytosol)
   Genes: WP_003971584.1 or WP_003975359.1 or WP_011029740.1

96. Dihydroneopterin aldolase reversible, EC 4.1.2.25
   Dihydroneopterin ⇌ 6-hydroxymethyl dihydropterin + Glycolaldehyde  (cytosol)
   Genes: WP_011028954.1

97. 6-hydroxymethyl-dihydropterin pyrophosphokinase, EC 2.7.6.3
   6-hydroxymethyl dihydropterin + ATP → 6-hydroxymethyl-dihydropterin pyrophosphate + AMP + H+  (cytosol)
   Genes: WP_003975432.1

98. GTP cyclohydrolase II (25drapp), EC 3.5.4.25
   GTP + 3 H2O → 2,5-Diamino-6-(ribosylamino)-4-(3H)-pyrimidinone 5'-phosphate + Formate + 2 H+ + Diphosphate  (cytosol)
   Genes: WP_011028515.1

99. Diaminohydroxyphosphoribosylaminopryrimidine deaminase (25drapp), EC 3.5.4.26
   2,5-Diamino-6-(ribosylamino)-4-(3H)-pyrimidinone 5'-phosphate + H+ + H2O → 5-Amino-6-(5'-phosphoribosylamino)uracil + Ammonium  (cytosol)
   Genes: WP_003976111.1

100. 5-amino-6-(5-phosphoribosylamino)uracil reductase, EC 1.1.1.193
   5-Amino-6-(5'-phosphoribosylamino)uracil + H+ + NADPH → 5-Amino-6-(5'-phosphoribitylamino)uracil + NADP+  (cytosol)
   Genes: WP_003976111.1 or WP_016327590.1

101. Pyrimidine phosphatase, EC 3.1.3.-
   5-Amino-6-(5'-phosphoribitylamino)uracil + H2O → 4-(1-D-Ribitylamino)-5-aminouracil + Phosphate  (cytosol)

102. GTP diphosphokinase, EC 2.7.6.5
   ATP + GTP → AMP + Guanosine 3'-diphosphate 5'-triphosphate + H+  (cytosol)
   Genes: WP_003977314.1

103. Guanosine 3'-diphosphate 5'-triphosphate 3'-diphosphatase, EC 3.1.7.2
   Guanosine 3'-diphosphate 5'-triphosphate + H2O → GTP + Diphosphate  (cytosol)
   Genes: WP_003975711.1

104. Hydroxymethylpyrimidine kinase (ATP), EC 2.7.1.49
   4-Amino-5-hydroxymethyl-2-methylpyrimidine + ATP → 4-Amino-2-methyl-5-phosphomethylpyrimidine + ADP + H+  (cytosol)
   Genes: WP_003973431.1

105. Isochorismate synthase, EC 5.4.4.2
   Chorismate ⇌ Isochorismate  (cytosol)

106. Isochorismatase, EC 3.3.2.1
   H2O + Isochorismate → 2,3-Dihydro-2,3-dihydroxybenzoate + Pyruvate  (cytosol)
   Genes: WP_003974516.1

107. Lipoyl(octanoyl) transferase
   H+ + Octanoyl-ACP (n-C8:0ACP) → Acyl carrier protein + Octanoate (protein bound)  (cytosol)
   Genes: WP_003976622.1

108. Lipoate synthase
   [4Fe-4S] iron-sulfur cluster + 2 S-Adenosyl-L-methionine + H+ + NAD+ + Octanoate (protein bound) → [2Fe-2S] iron-sulfur cluster + 2 5'-Deoxyadenosine + 2 Fe2+ + Lipoate (protein bound) + 2 L-Methionine + NADH  (cytosol)
   Genes: WP_003976621.1

109. Biotin synthase
   [2Fe-2S] iron-sulfur cluster + S-Adenosyl-L-methionine + Dethiobiotin → [2Fe-1S] desulfurated iron-sulfur cluster + Biotin + 5'-Deoxyadenosine + H+ + L-Methionine  (cytosol)

110. ISC [2Fe-2S] regeneration
   [2Fe-1S] desulfurated iron-sulfur cluster + IscS with bound sulfur + IscU scaffold protein → 4 H+ + IscS sulfur acceptor protein + IscU with bound [2Fe-2S] cluster  (cytosol)

111. ISC Cysteine desulfuration
   L-Cysteine + IscS sulfur acceptor protein → L-Alanine + IscS with bound sulfur  (cytosol)
   Genes: WP_003973512.1 or WP_003976658.1 or WP_016327563.1

112. ISC [2Fe-2S] Synthesis II
   FADH2 + 2 Fe2+ + 2 IscS with bound sulfur + IscU with bound [2Fe-2S] cluster → FAD + 6 H+ + 2 IscS sulfur acceptor protein + IscU with two bound [2Fe-2S] clusters  (cytosol)

113. ISC [4Fe-4S] Reduction
   FADH2 + 2 H+ + IscU with two bound [2Fe-2S] clusters → FAD + IscU with bound [4Fe-4S] cluster  (cytosol)

114. ISC [4Fe-4S] Transfer
   4 H+ + IscU with bound [4Fe-4S] cluster → [4Fe-4S] iron-sulfur cluster + IscU scaffold protein  (cytosol)

115. 5'-deoxyadenosine nuclosidase
   5'-Deoxyadenosine + H2O → 5'-deoxyribose + Adenine  (cytosol)

116. 3-methyl-2-oxobutanoate hydroxymethyltransferase, EC 2.1.2.11
   3-Methyl-2-oxobutanoate + H2O + 5,10-Methylenetetrahydrofolate → 2-Dehydropantoate + 5,6,7,8-Tetrahydrofolate  (cytosol)
   Genes: WP_003976556.1

117. 2-dehydropantoate 2-reductase, EC 1.1.1.169
   2-Dehydropantoate + H+ + NADPH → NADP+ + (R)-Pantoate  (cytosol)
   Genes: WP_003971989.1 or WP_003978404.1

118. NAD diphosphatase, EC 3.6.1.9
   H2O + NAD+ → AMP + 2 H+ + NMN  (cytosol)
   Genes: WP_003973504.1 or WP_003974610.1

119. Nicotinamide-nucleotide adenylyltransferase, EC 2.7.7.18
   ATP + H+ + NMN → NAD+ + Diphosphate  (cytosol)

120. NMN nucleosidase, EC 3.2.2.14
   H2O + NMN → H+ + Nicotinamide + Alpha-D-Ribose 5-phosphate  (cytosol)

121. Nicotinamidase, EC 3.5.1.19
   H2O + Nicotinamide → Nicotinate + Ammonium  (cytosol)
   Genes: WP_003971687.1 or WP_003974516.1 or WP_003975893.1

122. NAD kinase, EC 2.7.1.23
   ATP + NAD+ → ADP + H+ + NADP+  (cytosol)
   Genes: WP_003977041.1 or WP_011027094.1

123. NAD synthase (nh3), EC 6.3.1.5
   ATP + Deamino-NAD+ + Ammonium → AMP + H+ + NAD+ + Diphosphate  (cytosol)
   Genes: WP_003978357.1 or WP_037666705.1

124. Octanoate non-lipoylated apo domain ligase
   ATP + H+ + Octanoate (n-C8:0) → AMP + Octanoate (protein bound) + Diphosphate  (cytosol)
   Genes: WP_003972555.1

125. Ribosylnicotinamide kinase, EC 2.7.1.22
   ATP + N Ribosylnicotinamide C11H15N2O5 → ADP + H+ + NMN  (cytosol)
   Genes: WP_003972012.1

126. Pyridoxine 5'-phosphate oxidase, EC 1.4.3.5
   O2 + Pyridoxine 5'-phosphate → Hydrogen peroxide + Pyridoxal 5'-phosphate  (cytosol)
   Genes: WP_003974564.1 or WP_003974596.1

127. Pyridoxine 5-phosphate phosphatase, EC 3.1.3.74
   H2O + Pyridoxine 5'-phosphate → Phosphate + Pyridoxine  (cytosol)
   Genes: WP_003974366.1 or WP_003975956.1 or WP_011029335.1

128. Pyridoxine kinase, EC 2.7.1.35
   ATP + Pyridoxine → ADP + H+ + Pyridoxine 5'-phosphate  (cytosol)

Genes: WP_003973642.1, WP_016325654.1, WP_003975083.1, WP_003977278.1, WP_003974134.1, WP_038534745.1, WP_003976846.1, WP_011030549.1, WP_003975004.1, WP_003976111.1, WP_016327590.1, WP_003976018.1, WP_003977881.1, WP_003975451.1, WP_003977586.1, WP_003976969.1, WP_003975668.1, WP_016326185.1, WP_003972340.1, WP_011028515.1, WP_003971321.1, WP_003974989.1, WP_003971460.1, WP_078653316.1, WP_003974457.1, WP_003974458.1, WP_003977376.1, WP_011028954.1, WP_003975435.1, WP_016327205.1, WP_003974364.1, WP_003978295.1, WP_011031165.1, WP_003973920.1, WP_003976820.1, WP_003971584.1, WP_003975359.1, WP_011029740.1, WP_003973876.1, WP_003977755.1, WP_003977815.1, WP_003976822.1, WP_003971989.1, WP_003978404.1, WP_003973332.1, WP_003972229.1, WP_003971634.1, WP_003972322.1, WP_003975994.1, WP_003977549.1, WP_003977120.1, WP_003973161.1, WP_003973315.1, WP_003971557.1, WP_003972676.1, WP_003975539.1, WP_003974481.1, WP_003978464.1, WP_003975711.1, WP_003975517.1, WP_011029274.1, WP_078653493.1, WP_003975430.1, WP_016328175.1, WP_003977314.1, WP_003975518.1, WP_037666008.1, WP_003973431.1, WP_003975432.1, WP_003975956.1, WP_003974516.1, WP_003973512.1, WP_003976658.1, WP_016327563.1, WP_003972247.1, WP_016327485.1, WP_079028433.1, WP_003976622.1, WP_003976621.1, WP_003973330.1, WP_003974741.1, WP_003974742.1, WP_003976556.1, WP_003973504.1, WP_003974610.1, WP_003977041.1, WP_011027094.1, WP_003978357.1, WP_037666705.1, WP_003971687.1, WP_003975893.1, WP_003975452.1, WP_003978297.1, WP_003972555.1, WP_003974616.1, WP_003974459.1, WP_003977553.1, WP_003975450.1, WP_003977064.1, WP_003974564.1, WP_003974596.1, WP_003974366.1, WP_011029335.1, WP_003974235.1, WP_003975453.1, WP_003975525.1, WP_003978091.1, WP_079028438.1, WP_003972880.1, WP_003973636.1, WP_016325003.1, WP_003973426.1, WP_003974983.1, WP_003976653.1, WP_003977169.1, WP_003977382.1, WP_003977385.1, WP_003972012.1, WP_003973130.1, WP_016327800.1, WP_003977272.1, WP_003975811.1, WP_003976707.1, WP_016326016.1, WP_003973432.1, WP_003976712.1, WP_003975519.1, WP_003972892.1

Subsystem: Cofactor and Prosthetic Group Biosynthesis